Drug metabolism - cytochrome P450 - Tachyglossus aculeatus (Australian echidna)
KEGG pathway tacu00982
Organism: Tachyglossus aculeatus (Australian echidna) (Eukaryotes > Animals > Mammals > Monotremata)
The steps and any description are KEGG's general ones. This genome's genes are matched to them by orthology.
Only part of this genome's gene assignments is listed here.
Class: Metabolism > Xenobiotics biodegradation and metabolism

Reactions
* Morphine (BAN) => Morphine-3-glucuronide. Morphine + UDP-glucuronate <=> Morphine-3-glucuronide + UDP (R08262, EC 2.4.1.17). Catalysed by glucuronosyltransferase: 119930482.
* Morphine (BAN) => Morphine-6-glucuronide. Morphine + UDP-glucuronate <=> Morphine-6-glucuronide + UDP (R08263, EC 2.4.1.17). Catalysed by glucuronosyltransferase: 119930482.
* Codeine (USP) => Codeine-6-glucuronide. UDP-glucuronate + Codeine <=> UDP + Codeine-6-glucuronide (R08261, EC 2.4.1.17). Catalysed by glucuronosyltransferase: 119930482.
* Cyclophosphamide (INN) => 4-Hydroxycyclophosphamide. Cyclophosphamide + NADPH + H+ + Oxygen <=> 4-Hydroxycyclophosphamide + NADP+ + H2O (R08275, EC 1.14.14.-). Catalysed by cytochrome P450 family 2 subfamily B6: 119946069.
* Aldophosphamide => 4-Glutathionyl cyclophosphamide. Aldophosphamide + Glutathione <=> 4-Glutathionyl cyclophosphamide + H2O (R08280, EC 2.5.1.18). Catalysed by prostaglandin-H2 D-isomerase / glutathione transferase: HPGDS (119935785); glutathione S-transferase kappa 1: GSTK1 (119921005); glutathione S-transferase P: GSTP1 (119943523).
* Aldophosphamide => Alcophosphamide. Aldophosphamide + NADH + H+ <=> Alcophosphamide + NAD+ (R08281, EC 1.1.1.1). Catalysed by S-(hydroxymethyl)glutathione dehydrogenase / alcohol dehydrogenase: 119947646.
* Aldophosphamide => Carboxyphosphamide. Aldophosphamide + NAD+ + H2O <=> Carboxyphosphamide + NADH + H+ (R08282, EC 1.2.1.5). Catalysed by aldehyde dehydrogenase (NAD(P)+): ALDH3A1 (119939209), ALDH3B1 (119943588).
* Aldophosphamide => Carboxyphosphamide. Aldophosphamide + NADP+ + H2O <=> Carboxyphosphamide + NADPH + H+ (R08283, EC 1.2.1.5). Catalysed by aldehyde dehydrogenase (NAD(P)+): ALDH3A1, ALDH3B1.
* Ifosfamide (JAN/USP/INN) => 4-Hydroxyifosfamide. Ifosfamide + NADPH + H+ + Oxygen <=> 4-Hydroxyifosfamide + NADP+ + H2O (R08285, EC 1.14.14.-). Catalysed by cytochrome P450 family 2 subfamily B6: 119946069.
* Ifosfamide <=> Dechloroethylcyclophosphamide + Chloroacetaldehyde (R08286, EC 1.14.14.-). Catalysed by cytochrome P450 family 2 subfamily B6: 119946069.
* Ifosfamide <=> 2-Dechloroethylifosfamide + Chloroacetaldehyde (R08287, EC 1.14.14.-). Catalysed by cytochrome P450 family 2 subfamily B6: 119946069.
* Felbamate (USPINN) => p-Hydroxyfelbamate. Felbamate + NADPH + H+ + Oxygen <=> p-Hydroxyfelbamate + NADP+ + H2O (R08303, EC 1.14.14.-). Catalysed by cytochrome P450 family 2 subfamily E1: 119925511.
* Felbamate (USPINN) => 2-Hydroxyfelbamate. Felbamate + NADPH + H+ + Oxygen <=> 2-Hydroxyfelbamate + NADP+ + H2O (R08304, EC 1.14.14.-). Catalysed by cytochrome P450 family 2 subfamily E1: 119925511.
* 2-Phenyl-1,3-propanediol monocarbamate => 3-Carbamoyl-2-phenylpropionaldehyde. 2-Phenyl-1,3-propanediol monocarbamate + NAD+ <=> 3-Carbamoyl-2-phenylpropionaldehyde + NADH + H+ (R08306, EC 1.1.1.1). Catalysed by S-(hydroxymethyl)glutathione dehydrogenase / alcohol dehydrogenase: 119947646.
* 3-Carbamoyl-2-phenylpropionaldehyde => 3-Carbamoyl-2-phenylpropionic acid. 3-Carbamoyl-2-phenylpropionaldehyde + NAD+ + H2O <=> 3-Carbamoyl-2-phenylpropionic acid + NADH + H+ (R08307, EC 1.2.1.5). Catalysed by aldehyde dehydrogenase (NAD(P)+): ALDH3A1, ALDH3B1.
* 4-Hydroxy-5-phenyltetrahydro-1,3-oxazin-2-one => 5-Phenyl-1,3-oxazinane-2,4-dione. 4-Hydroxy-5-phenyltetrahydro-1,3-oxazin-2-one + NAD+ <=> 5-Phenyl-1,3-oxazinane-2,4-dione + NADH + H+ (R08310, EC 1.1.1.1). Catalysed by S-(hydroxymethyl)glutathione dehydrogenase / alcohol dehydrogenase: 119947646.
* Carbamazepine (JP19/USP/INN) => 3-Hydroxycarbamazepine. Carbamazepine + NADPH + H+ + Oxygen <=> 3-Hydroxycarbamazepine + NADP+ + H2O (R08313, EC 1.14.14.-). Catalysed by cytochrome P450 family 2 subfamily B6: 119946069.
* Valproic acid <=> 2-n-Propyl-4-pentenoic acid (R08324, EC 1.14.14.-). Catalysed by cytochrome P450 family 2 subfamily B6: 119946069.
* Valproic acid => 4-Hydroxyvalproic acid. Valproic acid + NADPH + H+ + Oxygen <=> 4-Hydroxyvalproic acid + NADP+ + H2O (R08325, EC 1.14.14.-). Catalysed by cytochrome P450 family 2 subfamily B6: 119946069.
* Valproic acid => 5-Hydroxyvalproic acid. Valproic acid + NADPH + H+ + Oxygen <=> 5-Hydroxyvalproic acid + NADP+ + H2O (R08326, EC 1.14.14.-). Catalysed by cytochrome P450 family 2 subfamily B6: 119946069.
* Didemethylcitalopram => Citalopram aldehyde. Didemethylcitalopram + H2O + Oxygen <=> Citalopram aldehyde + Ammonia + Hydrogen peroxide (R08348, EC 1.4.3.4). Catalysed by monoamine oxidase: MAOA (119939959), 119940154.
* Citalopram aldehyde => Citalopram propionic acid. Citalopram aldehyde + H2O + Oxygen <=> Citalopram propionic acid + Hydrogen peroxide (R08349, EC 1.2.3.1). Catalysed by aldehyde oxidase: AOX1 (119930657).
* Demethylcitalopram => Citalopram aldehyde. Demethylcitalopram + Oxygen + H2O <=> Citalopram aldehyde + Methylamine + Hydrogen peroxide (R08347, EC 1.4.3.4). Catalysed by monoamine oxidase: MAOA, 119940154.
* Citalopram (USP/INN) => Citalopram aldehyde. Citalopram + Oxygen + H2O <=> Citalopram aldehyde + Dimethylamine + Hydrogen peroxide (R08346, EC 1.4.3.4). Catalysed by monoamine oxidase: MAOA, 119940154.
